Pyridoxine 5'-phosphate biosynthesis in Jannaschia faecimaris

Class: Cofactor biosynthesis. Proteins placed by automatic annotation (unreviewed entries).

Sub-pathway: pyridoxine 5'-phosphate from D-erythrose 4-phosphate
Step 4 of 5: 4-hydroxythreonine-4-phosphate dehydrogenase (EC 1.1.1.262). Genes: pdxA (SAMN05444004_106138, A0A1H3QHE7)
  4-(phosphooxy)-L-threonine + NAD(+) = 3-amino-2-oxopropyl phosphate + CO2 + NADH [RHEA:32275]
Step 5 of 5: pyridoxine 5'-phosphate synthase (EC 2.6.99.2). Genes: pdxJ (SAMN05444004_12128, A0A1H3TZI4)
  3-amino-2-oxopropyl phosphate + 1-deoxy-D-xylulose 5-phosphate = pyridoxine 5'-phosphate + phosphate + 2 H2O + H(+) [RHEA:15265]
